Valine, leucine and isoleucine biosynthesis in unclassified Lachnospiraceae (metagenomic species pangenome msp_0688)
Subsystem of Gut microbiome atlas model msp_0688, a genome-scale metabolic model of unclassified Lachnospiraceae (metagenomic species pangenome msp_0688). It holds 12 reactions.
The model file names no subsystems; reactions are grouped by the subsystem or pathway that their identifiers have in BiGG, VMH, KEGG or MetaCyc, so a group may be only a fragment of its pathway.

1. rxn00735, EC 1.1.1.85
   NADH + CO2 + 2-Oxobutyrate <=> NAD + D-erythro-3-Methylmalate  (cytosol)

2. rxn02751
   H2O + Citraconate <=> D-erythro-3-Methylmalate  (cytosol)

3. 3-Carboxy-3-hydroxy-4-methylpentanoate 3-methyl-2-oxobutanoate-lyase (rxn00902), EC 2.3.3.13, 4.1.3.12
   H2O + Acetyl-CoA + 3-Methyl-2-oxobutanoate => CoA + H+ + 2-Isopropylmalate  (cytosol)

4. 2-Isopropylmalate hydro-lyase (rxn02789), EC 4.2.1.33
   2-Isopropylmalate <=> H2O + 2-Isopropylmaleate  (cytosol)

5. 3-Isopropylmalate hydro-lyase (rxn02811), EC 4.2.1.33
   3-Isopropylmalate <=> H2O + 2-Isopropylmaleate  (cytosol)

6. (R)-2-Methylmalate hydro-lyase (rxn02749), EC 4.2.1.35
   D-Citramalate <=> H2O + Citraconate  (cytosol)

7. 3-Isopropylmalate:NAD+ oxidoreductase (rxn03062), EC 1.1.1.85
   NAD + 3-Isopropylmalate <=> NADH + H+ + 2-isopropyl-3-oxosuccinate  (cytosol)

8. (R)-2,3-Dihydroxy-3-methylbutanoate:NADP+ oxidoreductase (rxn03068), EC 1.1.1.86
   NADPH + H+ + 2-Oxo-3-hydroxyisovalerate => NADP + 2,3-Dihydroxy-isovalerate  (cytosol)

9. 2-aceto-2-hydroxybutanoate synthase (rxn08043), EC 4.1.3.18
   Pyruvate + H+ + 2-Oxobutyrate => CO2 + 2-Aceto-2-hydroxybutanoate  (cytosol)

10. (S)-2-Aceto-2-hydroxybutanoate:NADP+ oxidoreductase (isomerizing) (rxn03436), EC 1.1.1.86, 5.4.99.3
   2-Aceto-2-hydroxybutanoate <=> (R)-3-Hydroxy-3-methyl-2-oxopentanoate  (cytosol)

11. (R)-2,3-Dihydroxy-3-methylpentanoate:NADP+ oxidoreductase (rxn03435), EC 1.1.1.86
   NADPH + H+ + (R)-3-Hydroxy-3-methyl-2-oxopentanoate => NADP + 2,3-Dihydroxy-3-methylvalerate  (cytosol)

12. (R)-2,3-Dihydroxy-3-methylpentanoate hydro-lyase (rxn03437), EC 4.2.1.9
   2,3-Dihydroxy-3-methylvalerate => H2O + 3MOP  (cytosol)